RNA processing > organelle machinery > ribonuclease activities > exoribonuclease (ERIL)
Salvia bowleyana, MapMan bin assignment (PLAZA 5.0)

Identifier: 16.11.1.6
Parent bin: RNA processing > organelle machinery > ribonuclease activities

Genes assigned to this bin (1):
- SalBow8G1625
